# Cell division > asymmetric cell division > polarity scaffold protein (BASL)

Organism: Beta vulgaris subsp. vulgaris
Source: MapMan bin assignment (MapMan store resource 534)

Genes assigned to this bin (1):
- bv5_113550_oqpy

Identifier: 13.8.2
Parent bin: Cell division > asymmetric cell division
